D-glycero-D-manno-heptose 7-phosphate biosynthesis in Shewanella benthica KT99

Class: Carbohydrate biosynthesis. Proteins placed by automatic annotation (unreviewed entries).

Sub-pathway: D-glycero-alpha-D-manno-heptose 7-phosphate and D-glycero-beta-D-manno-heptose 7-phosphate from sedoheptulose 7-phosphate
Step 1 of 1: D-sedoheptulose-7-phosphate isomerase (EC 5.3.1.28). Genes: gmhA (KT99_07364, A9EJN5), gmhA (KT99_14675, A9EL79)
  2 D-sedoheptulose 7-phosphate = D-glycero-alpha-D-manno-heptose 7-phosphate + D-glycero-beta-D-manno-heptose 7-phosphate [RHEA:27489]
